Enterobacter sp. E12
====================

Carbohydrate-active enzymes of this genome, by CAZy family (locus or protein name [GenBank protein]).
Taxonomy ID: 2769348
Lineage: cellular organisms; Bacteria; Pseudomonadati; Pseudomonadota; Gammaproteobacteria; Enterobacterales; Enterobacteriaceae; Enterobacter; unclassified Enterobacter
Glycoside Hydrolases (GH) in 79 proteins; GlycosylTransferases (GT) in 47 proteins; Carbohydrate Esterases (CE) in 7 proteins; Auxiliary Activitys (AA) in 2 proteins; Carbohydrate-Binding Modules (CBM) in 18 proteins

GH1
  IB212_18080 [XBR11707.1]
  IB212_07145 [XBR13926.1]
  IB212_15005 (AscB) [XBR11146.1]
  IB212_00290 [XBR12673.1]
  IB212_18790 (BglA) [XBR11839.1]
  IB212_16680 [XBR11452.1]
GH2
  IB212_05215 [XBR13580.1]
  IB212_11350 [XBR14717.1]
GH3
  IB212_09450 [XBR14362.1]
  IB212_08765 (NagZ) [XBR14796.1]
  IB212_14965 (BglX) [XBR11138.1]
GH4
  IB212_00100 [XBR12636.1]
  IB212_16900 [XBR11496.1]
  IB212_09225 [XBR14321.1]
GH5
  IB212_02735 [XBR13116.1]
GH8
  IB212_21835 (BcsZ) [XBR14907.1]
GH13
  IB212_12235 [XBR10633.1]
  IB212_00835 [XBR12772.1]
  IB212_10880 [XBR14629.1]
  IB212_02480 (TreC) [XBR13070.1]
  IB212_11255 (TreY) [XBR14698.1]
  IB212_13805 (AmyA) [XBR10925.1]
GH18
  IB212_09065 [XBR14290.1]
GH18+CBM12
  IB212_04385 [XBR13421.1]
  IB212_04515 [XBR13446.1]
GH18+CBM5+CBM5
  IB212_07505 [XBR13998.1]
GH20
  IB212_02500 [XBR13073.1]
GH23
  IB212_17035 (MltF) [XBR11523.1]
  IB212_07510 (IagB) [XBR13999.1]
  IB212_19110 (MltC) [XBR14882.1]
  IB212_15455 [XBR11229.1]
  IB212_23550 [XBR14968.1]
  IB212_03270 (SltY) [XBR13216.1]
  IB212_13040 (EmtA) [XBR10785.1]
  IB212_04505 [XBR13444.1]
GH23+CBM50+CBM50
  IB212_04315 (MltD) [XBR13408.1]
GH24
  IB212_19735 [XBR12014.1]
  IB212_21770 (fragment) [XBR12390.1]
  IB212_15555 [XBR11248.1]
GH31
  IB212_00435 (YicI) [XBR12698.1]
  IB212_22740 [XBR12555.1]
  IB212_07170 [XBR13931.1]
GH32
  IB212_14855 [XBR11117.1]
  IB212_11410 [XBR14728.1]
GH36
  IB212_22625 [XBR12532.1]
  IB212_20145 [XBR12089.1]
GH37
  IB212_21755 [XBR12387.1]
  IB212_13020 [XBR10781.1]
GH38
  IB212_02460 [XBR13066.1]
  IB212_06635 (MngB) [XBR13834.1]
GH42
  IB212_08170 [XBR14120.1]
GH43
  IB212_03775 [XBR13313.1]
GH43+CBM91
  IB212_02580 [XBR13087.1]
GH53
  IB212_08165 [XBR14119.1]
GH65
  IB212_12200 [XBR10626.1]
GH73
  IB212_14060 (FlgJ) [XBR10972.1]
  IB212_00840 [XBR12773.1]
  IB212_08630 (FlgJ) [XBR14210.1]
GH77
  IB212_21430 (MalQ) [XBR12328.1]
GH88
  IB212_19405 [XBR11953.1]
GH102
  IB212_18475 (MltA) [XBR11783.1]
GH103
  IB212_18000 (MltB) [XBR11691.1]
GH105
  IB212_13470 [XBR14835.1]
GH108
  IB212_12855 (TssI) [XBR10748.1]
GH127
  IB212_00770 [XBR12760.1]
GH154
  IB212_19415 [XBR11955.1]
GH186
  IB212_10945 [XBR14641.1]
  IB212_08475 (MdoG) [XBR14179.1]
GHnc
  IB212_00130 [XBR12642.1]
  IB212_08715 (YceG) [XBR14227.1]
GT1
  IB212_07125 (IroB) [XBR13923.1]
GT2
  IB212_13780 [XBR10920.1]
  IB212_19235 (PgaC) [XBR11919.1]
  IB212_15400 [XBR11218.1]
  IB212_14685 (WcaE) [XBR11084.1]
  IB212_14560 [XBR11060.1]
  IB212_17570 [XBR11615.1]
  IB212_14705 (WcaA) [XBR11088.1]
  IB212_21570 [XBR12354.1]
  IB212_00555 [XBR12721.1]
  IB212_00585 [XBR12726.1]
  IB212_11320 [XBR14711.1]
  IB212_21845 (BcsA) [XBR12403.1]
  IB212_08480 (MdoH) [XBR14180.1]
  IB212_00545 [XBR12719.1]
  IB212_21645 (ArnC) [XBR14903.1]
GT4
  IB212_00565 [XBR12723.1]
  IB212_00560 [XBR12722.1]
  IB212_14660 (WcaI) [XBR11080.1]
  IB212_00625 [XBR12734.1]
  IB212_14555 [XBR11059.1]
  IB212_14630 (WcaL) [XBR11074.1]
GT5
  IB212_21470 (GlgA) [XBR14900.1]
GT9
  IB212_00595 (RfaC) [XBR12728.1]
  IB212_00600 (RfaF) [XBR12729.1]
  IB212_00570 (RfaQ) [XBR12724.1]
GT19
  IB212_04165 (LpxB) [XBR13385.1]
GT20
  IB212_13590 (OtsA) [XBR10887.1]
GT25
  IB212_08900 [XBR14259.1]
GT26
  IB212_22160 (RffM) [XBR12452.1]
GT28
  IB212_03675 (MurG) [XBR13293.1]
GT30
  IB212_00550 (WaaA) [XBR12720.1]
GT35
  IB212_21465 (GlgP) [XBR12335.1]
  IB212_21435 (MalP) [XBR12329.1]
GT51
  IB212_21330 (MrcA) [XBR12309.1]
  IB212_16885 (PbpC) [XBR11493.1]
  IB212_03975 (MrcB) [XBR13348.1]
  IB212_20465 (MtgA) [XBR12151.1]
GT56
  IB212_22170 [XBR12454.1]
GT83
  IB212_21630 (ArnT) [XBR12365.1]
GT84+GH189+GH94
  IB212_17590 [XBR11619.1]
GT119
  IB212_06280 (MrdB) [XBR13775.1]
  IB212_03670 (FtsW) [XBR13292.1]
GT120
  IB212_22165 (WzyE) [XBR12453.1]
GT121
  IB212_08905 [XBR14260.1]
  IB212_00580 [XBR12725.1]
GTnc
  IB212_14695 (WcaC) [XBR11086.1]
CE4
  IB212_08085 (PuuE) [XBR14793.1]
CE4+GH153
  IB212_19230 (PgaB) [XBR11918.1]
CE8
  IB212_06820 [XBR13864.1]
CE9
  IB212_20120 (NagA) [XBR12084.1]
  IB212_06435 (NagA) [XBR13797.1]
CE11
  IB212_03705 (LpxC) [XBR13299.1]
CEnc
  IB212_09230 (ChbG) [XBR14322.1]
AA10+CBM5
  IB212_04410 [XBR13426.1]
AA10+CBM73
  IB212_02505 (GbpA) [XBR13074.1]
CBM5
  IB212_04420 [XBR13428.1]
CBM34+GH13
  IB212_04900 (MalZ) [XBR13519.1]
CBM48+GH13
  IB212_11250 (GlgX) [XBR14697.1]
  IB212_21480 (GlgX) [XBR12337.1]
  IB212_21485 (GlgB) [XBR12338.1]
  IB212_11260 (TreZ) [XBR14699.1]
CBM50
  IB212_19400 (LysM) [XBR11952.1]
  IB212_18235 (NlpD) [XBR11737.1]
  IB212_18725 (ActS) [XBR11827.1]
  IB212_13380 (MepM) [XBR10847.1]
CBM73+GH19
  IB212_07515 [XBR14000.1]